Peptidoglycan biosynthesis in Desulfurella amilsii

Class: Cell wall biogenesis. Proteins placed by automatic annotation (unreviewed entries).

Member: D-alanine--D-alanine ligase (EC 6.3.2.4). Genes: ddl (DESAMIL20_984, A0A1X4XV73)
  2 D-alanine + ATP = D-alanyl-D-alanine + ADP + phosphate + H(+) [RHEA:11224]
Member: UDP-N-acetylmuramate dehydrogenase (EC 1.3.1.98). Genes: murB (DESAMIL20_983, A0A1X4XV77)
  UDP-N-acetyl-alpha-D-muramate + NADP(+) = UDP-N-acetyl-3-O-(1-carboxyvinyl)-alpha-D-glucosamine + NADPH + H(+) [RHEA:12248]
Member: glutamate racemase (EC 5.1.1.3). Genes: murI (DESAMIL20_1041, A0A1X4XVF3)
  L-glutamate = D-glutamate [RHEA:12813]
Member: UDP-N-acetylmuramoyl-L-alanine--D-glutamate ligase (EC 6.3.2.9). Genes: murD (DESAMIL20_1038, A0A1X4XVD9)
  UDP-N-acetyl-alpha-D-muramoyl-L-alanine + D-glutamate + ATP = UDP-N-acetyl-alpha-D-muramoyl-L-alanyl-D-glutamate + ADP + phosphate + H(+) [RHEA:16429]
Member: UDP-N-acetylglucosamine 1-carboxyvinyltransferase (EC 2.5.1.7). Genes: murA (DESAMIL20_1846, A0A1X4XXP2)
  phosphoenolpyruvate + UDP-N-acetyl-alpha-D-glucosamine = UDP-N-acetyl-3-O-(1-carboxyvinyl)-alpha-D-glucosamine + phosphate [RHEA:18681]
Member: UDP-N-acetylmuramate--L-alanine ligase (EC 6.3.2.8). Genes: murC (DESAMIL20_982, A0A1X4XV62)
  UDP-N-acetyl-alpha-D-muramate + L-alanine + ATP = UDP-N-acetyl-alpha-D-muramoyl-L-alanine + ADP + phosphate + H(+) [RHEA:23372]
Member: UDP-N-acetylmuramoyl-L-alanyl-D-glutamate--2,6-diaminopimelate ligase (EC 6.3.2.13). Genes: murE (DESAMIL20_1035, A0A1X4XVC6)
  UDP-N-acetyl-alpha-D-muramoyl-L-alanyl-D-glutamate + meso-2,6-diaminopimelate + ATP = UDP-N-acetyl-alpha-D-muramoyl-L-alanyl-gamma-D-glutamyl-meso-2,6-diaminopimelate + ADP + phosphate + H(+) [RHEA:23676]
Member: peptidoglycan glycosyltransferase (EC 2.4.99.28). Genes: DESAMIL20_2062 (A0A1X4XUB8), DESAMIL20_483 (A0A1X4XYJ1)
  [GlcNAc-(1->4)-Mur2Ac(oyl-L-Ala-gamma-D-Glu-L-Lys-D-Ala-D-Ala)](n)-di-trans,octa-cis-undecaprenyl diphosphate + beta-D-GlcNAc-(1->4)-Mur2Ac(oyl-L-Ala-gamma-D-Glu-L-Lys-D-Ala-D-Ala)-di-trans,octa-cis-undecaprenyl diphosphate = [GlcNAc-(1->4)-Mur2Ac(oyl-L-Ala-gamma-D-Glu-L-Lys-D-Ala-D-Ala)](n+1)-di-trans,octa-cis-undecaprenyl diphosphate + di-trans,octa-cis-undecaprenyl diphosphate + H(+) [RHEA:23708]
Member: UDP-N-acetylmuramoyl-tripeptide--D-alanyl-D-alanine ligase (EC 6.3.2.10). Genes: DESAMIL20_1036 (A0A1X4XVA8)
  D-alanyl-D-alanine + UDP-N-acetyl-alpha-D-muramoyl-L-alanyl-gamma-D-glutamyl-meso-2,6-diaminopimelate + ATP = UDP-N-acetyl-alpha-D-muramoyl-L-alanyl-gamma-D-glutamyl-meso-2,6-diaminopimeloyl-D-alanyl-D-alanine + ADP + phosphate + H(+) [RHEA:28374]
Member: phospho-N-acetylmuramoyl-pentapeptide-transferase (EC 2.7.8.13). Genes: mraY (DESAMIL20_1037, A0A1X4XVD0)
  UDP-N-acetyl-alpha-D-muramoyl-L-alanyl-gamma-D-glutamyl-meso-2,6-diaminopimeloyl-D-alanyl-D-alanine + di-trans,octa-cis-undecaprenyl phosphate = di-trans,octa-cis-undecaprenyl diphospho-N-acetyl-alpha-D-muramoyl-L-alanyl-D-glutamyl-meso-2,6-diaminopimeloyl-D-alanyl-D-alanine + UMP [RHEA:28386]
Member: undecaprenyldiphospho-muramoylpentapeptide beta-N-acetylglucosaminyltransferase (EC 2.4.1.227). Genes: murG (DESAMIL20_884, A0A1X4XUX4)
  di-trans,octa-cis-undecaprenyl diphospho-N-acetyl-alpha-D-muramoyl-L-alanyl-D-glutamyl-meso-2,6-diaminopimeloyl-D-alanyl-D-alanine + UDP-N-acetyl-alpha-D-glucosamine = di-trans,octa-cis-undecaprenyl diphospho-[N-acetyl-alpha-D-glucosaminyl-(1->4)]-N-acetyl-alpha-D-muramoyl-L-alanyl-D-glutamyl-meso-2,6-diaminopimeloyl-D-alanyl-D-alanine + UDP + H(+) [RHEA:31227]
Member: lipid II isoglutaminyl synthase (glutamine-hydrolyzing) (EC 6.3.5.13); glutaminase (EC 3.5.1.2). Genes: gatD (DESAMIL20_175, A0A1X4XZU7)
  beta-D-GlcNAc-(1->4)-Mur2Ac(oyl-L-Ala-gamma-D-Glu-L-Lys-D-Ala-D-Ala)-di-trans,octa-cis-undecaprenyl diphosphate + L-glutamine + ATP + H2O = beta-D-GlcNAc-(1->4)-Mur2Ac(oyl-L-Ala-D-isoglutaminyl-L-Lys-D-Ala-D-Ala)-di-trans,octa-cis-undecaprenyl diphosphate + L-glutamate + ADP + phosphate + H(+) [RHEA:57928]
  L-glutamine + H2O = L-glutamate + NH4(+) [RHEA:15889]
Member: lipid II isoglutaminyl synthase (glutamine-hydrolyzing) (EC 6.3.5.13). Genes: murT (DESAMIL20_174, A0A1X4XZV7)
  beta-D-GlcNAc-(1->4)-Mur2Ac(oyl-L-Ala-gamma-D-Glu-L-Lys-D-Ala-D-Ala)-di-trans,octa-cis-undecaprenyl diphosphate + L-glutamine + ATP + H2O = beta-D-GlcNAc-(1->4)-Mur2Ac(oyl-L-Ala-D-isoglutaminyl-L-Lys-D-Ala-D-Ala)-di-trans,octa-cis-undecaprenyl diphosphate + L-glutamate + ADP + phosphate + H(+) [RHEA:57928]
  beta-D-GlcNAc-(1->4)-Mur2Ac(oyl-L-Ala-gamma-D-Glu-L-Lys-D-Ala-D-Ala)-di-trans,octa-cis-undecaprenyl diphosphate + ATP = beta-D-GlcNAc-(1->4)-Mur2Ac(oyl-L-Ala-gamma-D-O-P-Glu-L-Lys-D-Ala-D-Ala)-di-trans,octa-cis-undecaprenyl diphosphate + ADP [RHEA:59488]
  beta-D-GlcNAc-(1->4)-Mur2Ac(oyl-L-Ala-gamma-D-O-P-Glu-L-Lys-D-Ala-D-Ala)-di-trans,octa-cis-undecaprenyl diphosphate + NH4(+) = beta-D-GlcNAc-(1->4)-Mur2Ac(oyl-L-Ala-D-isoglutaminyl-L-Lys-D-Ala-D-Ala)-di-trans,octa-cis-undecaprenyl diphosphate + phosphate + H(+) [RHEA:57932]
Other members. Genes: DESAMIL20_1188 (A0A1X4XVU4), DESAMIL20_1681 (A0A1X4XX89), murJ (DESAMIL20_150, A0A1X4XZR9)
